A KEGG organism pathway
Organism: Sphingosinicella sp. BN140058 (Prokaryotes > Bacteria > Alphaproteobacteria > Sphingosinicella)
Genes are placed on KEGG's reference pathway by orthology. The organism may not use every step.

## Reactions
  L-Asparagine => L-Aspartate. L-Asparagine + H2O <=> L-Aspartate + Ammonia (R00485, EC 3.5.1.1). Catalysed by L-asparaginase / beta-aspartyl-peptidase: ETR14_11960, ETR14_21355.
  3-Cyano-L-alanine => gamma-Glutamyl-beta-cyanoalanine. 3-Cyano-L-alanine + L-Glutamate <=> gamma-Glutamyl-beta-cyanoalanine + H2O (R03970, EC 2.3.2.2). Catalysed by gamma-glutamyltranspeptidase / glutathione hydrolase: ggt (ETR14_11035), ETR14_17495.
  3-Aminopropiononitrile => gamma-Glutamyl-beta-aminopropiononitrile. 3-Aminopropiononitrile + L-Glutamate <=> gamma-Glutamyl-beta-aminopropiononitrile + H2O (R03971, EC 2.3.2.2). Catalysed by gamma-glutamyltranspeptidase / glutathione hydrolase: ggt, ETR14_17495.
  Dhurrin => (S)-4-Hydroxymandelonitrile. Dhurrin + H2O <=> (S)-4-Hydroxymandelonitrile + beta-D-Glucose (R10035, EC 3.2.1.21). Catalysed by beta-glucosidase: ETR14_04740, ETR14_08055, ETR14_13850, ETR14_14850, ETR14_15910, ETR14_15925, ETR14_16010, ETR14_23355; beta-glucosidase: ETR14_17470.
  Glycine <=> L-Serine. 5,10-Methylenetetrahydrofolate + Glycine + H2O <=> Tetrahydrofolate + L-Serine (R00945, EC 2.1.2.1). Catalysed by glycine hydroxymethyltransferase: ETR14_25555.
  Prunasin => Mandelonitrile. Prunasin + H2O <=> Mandelonitrile + D-Glucose (R02558, EC 3.2.1.21). Catalysed by beta-glucosidase: ETR14_04740, ETR14_08055, ETR14_13850, ETR14_14850, ETR14_15910, ETR14_15925, ETR14_16010, ETR14_23355; beta-glucosidase: ETR14_17470.
  Amygdalin => Prunasin. Prunasin + D-Glucose <=> Amygdalin + H2O (R02985, EC 3.2.1.21). Catalysed by beta-glucosidase: ETR14_04740, ETR14_08055, ETR14_13850, ETR14_14850, ETR14_15910, ETR14_15925, ETR14_16010, ETR14_23355; beta-glucosidase: ETR14_17470.
  Lotaustralin => (2R)-2-Hydroxy-2-methylbutanenitrile. Lotaustralin + H2O <=> (2R)-2-Hydroxy-2-methylbutanenitrile + beta-D-Glucose (R10039, EC 3.2.1.21). Catalysed by beta-glucosidase: ETR14_04740, ETR14_08055, ETR14_13850, ETR14_14850, ETR14_15910, ETR14_15925, ETR14_16010, ETR14_23355; beta-glucosidase: ETR14_17470.
  Linamarin => Acetone cyanohydrin. Linamarin + H2O <=> Acetone cyanohydrin + beta-D-Glucose (R10040, EC 3.2.1.21). Catalysed by beta-glucosidase: ETR14_04740, ETR14_08055, ETR14_13850, ETR14_14850, ETR14_15910, ETR14_15925, ETR14_16010, ETR14_23355; beta-glucosidase: ETR14_17470.

## Compounds on the reference map, across all species
Ammonia; Glycine; L-Aspartate; L-Serine; L-Phenylalanine; L-Tyrosine; L-Cysteine; L-Asparagine; L-Valine; Glutamate; L-Isoleucine; Formamide; Mandelonitrile; Prunasin; Hydrogen cyanide; Alanine; Linamarin; 3-Cyano-L-alanine; Acetone cyanohydrin; N-Hydroxy-L-tyrosine; (E)-2-Methylpropanal oxime; (S)-4-Hydroxymandelonitrile; (E)-4-Hydroxyphenylacetaldoxime; Dhurrin; 3-Aminopropiononitrile; gamma-Glutamyl-beta-cyanoalanine; alpha-Aminopropiononitrile; gamma-Amino-gamma-cyanobutanoate; gamma-Glutamyl-beta-aminopropiononitrile; Amygdalin; Lotaustralin; N,N-Dihydroxy-L-tyrosine; Phenylacetonitrile; (Z)-Phenylacetaldehyde oxime; (2R)-2-Hydroxy-2-methylbutanenitrile; (E)-2-Methylbutanal oxime; N-Hydroxy-L-phenylalanine; (E)-Phenylacetaldoxime; N,N-Dihydroxy-L-phenylalanine; N-Hydroxy-L-isoleucine; N,N-Dihydroxy-L-isoleucine; (Z)-2-Methylbutanal oxime; N-Hydroxy-L-valine; N,N-Dihydroxy-L-valine; (Z)-2-Methylpropanal oxime

Name of this pathway: Cyanoamino acid metabolism - Sphingosinicella sp. BN140058
KEGG pathway sphs00460
Class: Metabolism > Metabolism of other amino acids

## Related pathways
  Alanine, aspartate and glutamate metabolism; Glycine, serine and threonine metabolism; Cysteine and methionine metabolism; Valine, leucine and isoleucine biosynthesis; Tyrosine metabolism; Phenylalanine metabolism; beta-Alanine metabolism; Selenocompound metabolism; D-Amino acid metabolism; Glutathione metabolism; Nitrogen metabolism
